# Riboflavin metabolism - Leishmania infantum
KEGG pathway lif00740
Organism: Leishmania infantum (Eukaryotes > Protists > Euglenozoa > Kinetoplasts)
Derived from the reference map by orthology, which does not show that the pathway is active here.
Class: Metabolism > Metabolism of cofactors and vitamins

## Reactions
* Riboflavin => FMN. ATP + Riboflavin <=> ADP + FMN (R00549, EC 2.7.1.26). Catalysed by riboflavin kinase: LINJ_35_3210.
* FMN => FAD. ATP + FMN <=> Diphosphate + FAD (R00161, EC 2.7.7.2). Catalysed by FAD synthetase: LINJ_28_0410.
